Clusters of the STRING functional association network
Organism: Phocaeicola massiliensis B84634 = Timone 84634 = DSM 17679 = JCM 13223
Each line gives the genes, then the name.

EOA58013.1, EOA58014.1, EOA58016.1, EOA58017.1, EOA58018.1, EOA58020.1, EOA58022.1 -> Mixed, incl. Aminotransferase class IV, and Chondroitin AC/alginate lyase
EOA58091.1, EOA58092.1, EOA58094.1, menG, EOA57758.1, EOA57804.1, EOA57805.1, EOA57806.1, EOA57808.1, EOA56752.1, EOA56753.1, EOA56871.1, EOA56872.1, EOA55319.1, EOA55320.1, EOA55321.1, EOA54924.1, EOA54535.1, queH, EOA54537.1, EOA54538.1, EOA54540.1, EOA54541.1, EOA54542.1, EOA54543.1, menD, menB, EOA54546.1, EOA54547.1, EOA54548.1, EOA54645.1, EOA54646.1, EOA54365.1, EOA54366.1, EOA54371.1, EOA54372.1, EOA54397.1, rnhB, EOA53221.1, menA, EOA52753.1, EOA52970.1, EOA52971.1, EOA52972.1, EOA52977.1, EOA52978.1, EOA52406.1, EOA52477.1 -> Mixed, incl. Ubiquinone and other terpenoid-quinone biosynthesis, and Nitroreductase
EOA58091.1, EOA58092.1, EOA58094.1, EOA57758.1, EOA57804.1, EOA57805.1, EOA57806.1, EOA57808.1, EOA56752.1, EOA56753.1, EOA56871.1, EOA56872.1, EOA55319.1, EOA55320.1, EOA55321.1, EOA54924.1, EOA54645.1, EOA54646.1, EOA54365.1, EOA54366.1, EOA54371.1, EOA54372.1, EOA54397.1, EOA52753.1, EOA52970.1, EOA52971.1, EOA52972.1, EOA52977.1, EOA52978.1, EOA52406.1, EOA52477.1 -> Mixed, incl. Nitroreductase, and Aldo/keto reductase family
EOA58091.1, EOA58092.1, EOA58094.1, EOA57758.1, EOA56752.1, EOA56753.1, EOA56871.1, EOA56872.1, EOA55319.1, EOA55320.1, EOA55321.1, EOA54924.1, EOA54397.1, EOA52970.1, EOA52971.1, EOA52972.1, EOA52977.1, EOA52978.1, EOA52477.1 -> Mixed, incl. Aldo/keto reductase family, and Flavoprotein-like superfamily
EOA56752.1, EOA56753.1, EOA55319.1, EOA55320.1, EOA54924.1, EOA54397.1, EOA52970.1, EOA52971.1, EOA52972.1, EOA52977.1, EOA52978.1 -> Mixed, incl. Aldo/keto reductase family, and AhpD-like
EOA56752.1, EOA55319.1, EOA55320.1, EOA52970.1, EOA52971.1, EOA52972.1 -> Flavodoxin/nitric oxide synthase, and Aldo/keto reductase family
EOA57804.1, EOA57805.1, EOA57806.1, EOA57808.1, EOA54645.1, EOA54646.1, EOA52753.1, EOA52406.1 -> Mixed, incl. Nitroreductase, and Flavin reductase like domain
menG, EOA54535.1, queH, EOA54537.1, EOA54538.1, EOA54540.1, EOA54541.1, EOA54542.1, EOA54543.1, menD, menB, EOA54546.1, EOA54547.1, EOA54548.1, rnhB, EOA53221.1, menA -> Mixed, incl. Ubiquinone and other terpenoid-quinone biosynthesis, and Xenobiotic transport
EOA54543.1, menD, menB, EOA54547.1, EOA54548.1 -> Menaquinone biosynthesis, and Enolase C-terminal domain-like
EOA54535.1, queH, EOA54537.1, EOA54538.1, rnhB -> Mixed, incl. MarR-type HTH domain, and Chloride channel, core
EOA54293.1, der, EOA53223.1, EOA53225.1, EOA53226.1, EOA53227.1, EOA52747.1 -> Mixed, incl. AAA domain, and Ferrous iron transport protein B
EOA58737.1, EOA58637.1, EOA58664.1, EOA58665.1, EOA58104.1, EOA57799.1, EOA57800.1, EOA57801.1, EOA57802.1, EOA54369.1, EOA53001.1, EOA53002.1, EOA53003.1 -> Valine, leucine and isoleucine degradation, and Biotin/lipoyl attachment
EOA58259.1, EOA58260.1, EOA58263.1, EOA58264.1, prfC, EOA55017.1, EOA55018.1, EOA55019.1, EOA55020.1, EOA55022.1, EOA55023.1 -> Mixed, incl. Chromate transport, and Peptidase M3A/M3B
EOA55017.1, EOA55018.1, EOA55019.1, EOA55020.1, EOA55022.1, EOA55023.1 -> Mixed, incl. Peptidase M3A/M3B, and Crp-type HTH domain
EOA58737.1, EOA58104.1, EOA54369.1, EOA53001.1, EOA53002.1, EOA53003.1 -> Mixed, incl. Biotin-requiring enzyme, and Acetyl-CoA carboxylase
EOA58259.1, EOA58260.1, EOA58263.1, EOA58264.1, prfC -> Chromate transport, and Translation release factor activity, codon specific
EOA56976.1, EOA56977.1, EOA56979.1, EOA56980.1, nhaA, EOA57006.1, EOA57007.1, EOA57025.1, EOA57026.1, EOA54706.1, EOA54180.1, EOA54181.1, priA, EOA54183.1 -> Mixed, incl. Polymerase/histidinol phosphatase-like, and Regulation of pH
EOA56976.1, EOA56977.1, EOA56979.1, EOA56980.1, nhaA -> Mixed, incl. Regulation of pH, and RuvB-like P-loop domain
EOA54706.1, EOA54180.1, EOA54181.1, priA, EOA54183.1 -> Polymerase/histidinol phosphatase-like, and Protein dephosphorylation
EOA58742.1, EOA58743.1, psd, EOA58748.1, EOA58605.1, EOA58621.1, EOA58033.1, EOA58082.1, EOA57640.1, EOA57641.1, EOA57042.1, EOA56800.1, EOA56353.1, EOA56361.1, EOA55965.1, EOA55966.1, EOA55518.1, EOA55549.1, EOA54652.1, EOA54038.1, EOA53570.1, EOA53288.1, EOA53140.1 -> Glycerophospholipid metabolism, and Long-chain fatty acid metabolic process
EOA58605.1, EOA58621.1, EOA58033.1, EOA58082.1, EOA57042.1, EOA56800.1, EOA55965.1, EOA55966.1, EOA55549.1, EOA54038.1, EOA53140.1 -> Glycerophospholipid metabolism
EOA58621.1, EOA58033.1, EOA58082.1, EOA57042.1, EOA56800.1, EOA55549.1 -> Diacylglycerol/lipid kinase, and Phospholipid metabolism
EOA56353.1, EOA56361.1, EOA55518.1, EOA54652.1, EOA53570.1 -> Long-chain fatty acid metabolic process
EOA55002.1, pepT, EOA54624.1, EOA54625.1, EOA54626.1, EOA52616.1 -> Mixed, incl. Metalloprotease, and Response to bacterium
EOA58393.1, EOA58261.1, EOA58295.1, EOA58305.1, EOA57756.1, EOA57757.1, EOA57792.1, EOA57579.1, EOA57580.1, EOA57631.1, EOA57645.1, EOA57650.1, EOA57651.1, EOA57680.1, EOA56984.1, EOA56709.1, EOA56234.1, EOA55794.1, EOA55808.1, EOA55658.1, EOA54968.1, EOA54973.1, EOA55077.1, EOA54627.1, EOA54711.1, EOA54712.1, EOA54745.1, EOA54799.1, EOA54804.1, EOA54408.1, EOA54471.1, EOA54022.1, EOA54032.1, EOA54033.1, EOA54149.1, EOA54150.1, EOA54167.1, EOA54168.1, EOA53859.1, EOA53860.1, EOA53649.1, EOA53538.1, EOA53539.1, EOA53270.1, EOA53073.1, EOA53075.1, EOA52658.1, EOA52684.1, EOA52685.1, EOA52697.1, EOA52746.1, EOA52779.1, EOA52288.1, EOA52348.1, EOA52349.1, EOA52404.1, EOA52405.1 -> Phosphorelay signal transduction system
EOA58393.1, EOA58261.1, EOA58305.1, EOA57756.1, EOA57757.1, EOA57792.1, EOA57579.1, EOA57580.1, EOA57631.1, EOA57645.1, EOA57650.1, EOA57651.1, EOA57680.1, EOA56984.1, EOA56709.1, EOA55794.1, EOA55808.1, EOA55658.1, EOA54968.1, EOA54973.1, EOA55077.1, EOA54627.1, EOA54711.1, EOA54712.1, EOA54799.1, EOA54804.1, EOA54408.1, EOA54471.1, EOA54022.1, EOA54032.1, EOA54033.1, EOA54149.1, EOA54150.1, EOA54167.1, EOA54168.1, EOA53859.1, EOA53860.1, EOA53649.1, EOA53270.1, EOA53073.1, EOA53075.1, EOA52658.1, EOA52684.1, EOA52685.1, EOA52697.1, EOA52746.1, EOA52779.1, EOA52288.1, EOA52348.1, EOA52349.1, EOA52404.1, EOA52405.1 -> Phosphorelay signal transduction system
EOA58393.1, EOA58261.1, EOA58305.1, EOA57756.1, EOA57757.1, EOA57792.1, EOA57579.1, EOA57580.1, EOA57631.1, EOA57645.1, EOA57650.1, EOA57651.1, EOA57680.1, EOA56984.1, EOA56709.1, EOA55794.1, EOA55808.1, EOA55658.1, EOA54968.1, EOA54973.1, EOA55077.1, EOA54627.1, EOA54711.1, EOA54712.1, EOA54799.1, EOA54804.1, EOA54471.1, EOA54022.1, EOA54032.1, EOA54033.1, EOA54149.1, EOA54150.1, EOA53859.1, EOA53860.1, EOA53649.1, EOA53270.1, EOA53073.1, EOA53075.1, EOA52658.1, EOA52684.1, EOA52685.1, EOA52697.1, EOA52746.1, EOA52779.1, EOA52288.1, EOA52404.1, EOA52405.1 -> Signal transduction histidine kinase, dimerisation/phosphoacceptor domain superfamily, and Two-component regulatory system
EOA58393.1, EOA58261.1, EOA58305.1, EOA57756.1, EOA57757.1, EOA57792.1, EOA57579.1, EOA57580.1, EOA57631.1, EOA57645.1, EOA57650.1, EOA57651.1, EOA56984.1, EOA56709.1, EOA55794.1, EOA55808.1, EOA55658.1, EOA54968.1, EOA54973.1, EOA55077.1, EOA54627.1, EOA54711.1, EOA54712.1, EOA54799.1, EOA54804.1, EOA54471.1, EOA54022.1, EOA54032.1, EOA54033.1, EOA54149.1, EOA54150.1, EOA53649.1, EOA53270.1, EOA53073.1, EOA53075.1, EOA52658.1, EOA52684.1, EOA52685.1, EOA52697.1, EOA52746.1, EOA52779.1, EOA52288.1 -> Signal transduction histidine kinase, dimerisation/phosphoacceptor domain superfamily, and Two component regulator propeller
EOA58393.1, EOA58261.1, EOA58305.1, EOA57631.1, EOA57645.1, EOA57650.1, EOA57651.1, EOA56984.1, EOA56709.1, EOA55794.1, EOA55808.1, EOA55658.1, EOA54968.1, EOA54973.1, EOA55077.1, EOA54627.1, EOA54804.1, EOA54471.1, EOA54022.1, EOA54032.1, EOA54033.1, EOA54149.1, EOA54150.1, EOA53649.1, EOA53270.1, EOA53073.1, EOA53075.1, EOA52658.1, EOA52684.1, EOA52685.1, EOA52746.1, EOA52779.1, EOA52288.1 -> Signal transduction histidine kinase, dimerisation/phosphoacceptor domain, and Two component regulator propeller
EOA58393.1, EOA58261.1, EOA58305.1, EOA57645.1, EOA57650.1, EOA57651.1, EOA56984.1, EOA56709.1, EOA55794.1, EOA55808.1, EOA55658.1, EOA54973.1, EOA54627.1, EOA54804.1, EOA54471.1, EOA54022.1, EOA54032.1, EOA54033.1, EOA54150.1, EOA53649.1, EOA53270.1, EOA53073.1, EOA53075.1, EOA52684.1, EOA52685.1, EOA52746.1, EOA52779.1, EOA52288.1 -> Signal transduction histidine kinase, dimerisation/phosphoacceptor domain superfamily, and Two component regulator propeller
EOA58393.1, EOA58261.1, EOA58305.1, EOA57651.1, EOA56984.1, EOA56709.1, EOA55794.1, EOA55658.1, EOA54804.1, EOA54471.1, EOA54032.1, EOA54033.1, EOA54150.1, EOA53649.1, EOA53270.1, EOA53073.1, EOA53075.1, EOA52684.1, EOA52685.1, EOA52746.1, EOA52779.1, EOA52288.1 -> Signal transduction histidine kinase, dimerisation/phosphoacceptor domain superfamily, and Two component regulator propeller
EOA58393.1, EOA58261.1, EOA57651.1, EOA56709.1, EOA55658.1, EOA54804.1, EOA54471.1, EOA54032.1, EOA54033.1, EOA53270.1, EOA53073.1, EOA53075.1, EOA52684.1, EOA52685.1, EOA52746.1, EOA52779.1, EOA52288.1 -> Signal transduction histidine kinase, dimerisation/phosphoacceptor domain superfamily, and Two component regulator propeller
EOA58261.1, EOA57651.1, EOA56709.1, EOA54804.1, EOA54471.1, EOA54032.1, EOA54033.1, EOA53270.1, EOA53073.1, EOA53075.1, EOA52746.1, EOA52288.1 -> Y_Y_Y domain, and Signal transduction histidine kinase, dimerisation/phosphoacceptor domain superfamily
EOA57651.1, EOA54804.1, EOA54471.1, EOA54032.1, EOA53270.1, EOA52746.1, EOA52288.1 -> Signal transduction histidine kinase, dimerisation/phosphoacceptor domain superfamily
EOA57756.1, EOA57757.1, EOA57579.1, EOA57580.1, EOA54711.1, EOA54712.1 -> Two-component regulatory system, and Signal transduction histidine kinase, dimerisation/phosphoacceptor domain superfamily
EOA54400.1, EOA54401.1, EOA54402.1, EOA54403.1, EOA54404.1, EOA54405.1 -> Protein kinase, ATP binding site, and Forkhead associated domain
EOA57060.1, EOA57061.1, EOA53978.1, ackA, EOA52375.1, EOA52461.1 -> Mixed, incl. Taurine and hypotaurine metabolism, and C-acyltransferase activity
EOA56313.1, EOA56314.1, kdpC, kdpB, kdpA -> P-type potassium transmembrane transporter activity, and HAMP domain
EOA57752.1, EOA57753.1, EOA57008.1, EOA57009.1, EOA55563.1, EOA55564.1 -> Histidine kinase, and LytTR DNA-binding domain
EOA55544.1, EOA55545.1, EOA54347.1, EOA54348.1, EOA54349.1 -> Mixed, incl. Crp-type HTH domain, and Telomere recombination
